Shigellosis - Shigella sp. PAMC 28760
KEGG pathway shq05131
Organism: Shigella sp. PAMC 28760 (Prokaryotes > Bacteria > Enterobacteria > Shigella)
The steps and any description are KEGG's general ones. This genome's genes are matched to them by orthology.
Class: Human Diseases > Infectious disease: bacterial

[Genes]
* fimA (A0259_03270): type-1 fimbrial protein subunit A [K07345]
* A0259_11600: fimbrial protein [K07345]
